1499973.35 (emmamglass/ProbioticsAndWomensHealth): fatty acid beta-oxidation II (peroxisome)
Organism: Escherichia marmotae
3 reactions and 5 genes.
The model file names no subsystems; reactions are grouped by the subsystem or pathway that their identifiers have in BiGG, VMH, KEGG or MetaCyc, so a group may be only a fragment of its pathway.
Gene identifiers with a prefix, such as fnu:FN1424, appear to be sequence matches in KEGG and can belong to other species.

- O2 + Hexanoyl-CoA => H2O2 + (2E)-Hexenoyl-CoA in the cytosol. Acyl-Coa Oxidase (EC 1.3.3.6), encoded by fnu:FN1424 or ctc:CTC_01387 or src:M271_48980 or chy:CHY_1350 or ecr:ECIAI1_0261.
- O2 + Myristoyl-CoA => H2O2 + (2E)-Tetradecenoyl-CoA in the cytosol. Acyl-Coa Oxidase (EC 1.3.3.6), encoded by src:M271_48980 or ecr:ECIAI1_0261.
- O2 + Palmitoyl-CoA => H2O2 + (2E)-Hexadecenoyl-CoA in the cytosol. Acyl-Coa Oxidase (EC 1.3.3.6), encoded by src:M271_48980 or ecr:ECIAI1_0261.